LPS core biosynthesis in Pseudidiomarina planktonica

Class: Bacterial outer membrane biogenesis. Proteins placed by automatic annotation (unreviewed entries).

Member: 3-deoxy-D-manno-octulosonic acid kinase (EC 2.7.1.166); lipid IVA 3-deoxy-D-manno-octulosonic acid transferase (EC 2.4.99.12). Genes: kdkA (SAMN06297229_2435, A0A1Y6FZ61)
  an alpha-Kdo-(2->6)-lipid IVA + ATP = a 4-O-phospho-alpha-Kdo-(2->6)-lipid IVA + ADP + H(+) [RHEA:74271]
  lipid IVA (E. coli) + CMP-3-deoxy-beta-D-manno-octulosonate = alpha-Kdo-(2->6)-lipid IVA (E. coli) + CMP + H(+) [RHEA:28066]
